Pathway: mTOR signaling pathway - Carassius gibelio (silver crucian carp)
KEGG pathway cgib04150
Organism: Carassius gibelio (silver crucian carp) (Eukaryotes > Animals > Fishes > Cypriniformes)
The steps and any description are KEGG's general ones. This genome's genes are matched to them by orthology.
Class: Environmental Information Processing > Signal transduction

Interactions and regulation (reference wiring, genes placed by orthology):
* L-Leucine inhibits 127934867 [SESN2]/127979337 [SESN2].
* 127934867 [SESN2]/127979337 [SESN2] inhibits sec13/127988433 [SEC13].
* sec13/127988433 [SEC13] inhibits nprl2.
* nprl2 inhibits rraga.
* rraga binds rragcb/127975778 [RRAGC_D].
* L-Arginine inhibits 127958124 [CASTOR1].
* 127958124 [CASTOR1] inhibits sec13/127988433 [SEC13].
* 127947217 [SLC7A5]/128014745 [SLC7A5] binds slc3a2b group (slc3a2b, 127962105 [SLC3A2], 127962106 [SLC3A2], 127985495 [SLC3A2], 128017209 [SLC3A2]).
* AMP activates prkaa2.
* prkaa2 activates the complex of tsc2 group (tsc2, 127957193 [TSC2], 127957194 [TSC2], 127958752 [TSC2], 128019916 [TSC2]) + tbc1d7 by phosphorylation.
* prkaa2 inhibits mtor by phosphorylation.
* The complex of tsc2 group + tbc1d7 inhibits rheb/128015473 [RHEB].
* rheb/128015473 [RHEB] activates mtor.
* mtor binds telo2, 128015100 [RAPTOR] and 128011923 [TTI1].
* mtor activates 127957610 [CLIP1] group (127957610 [CLIP1], 127957733 [CLIP1], 127966611 [CLIP1], 127990924 [CLIP1], 128020800 [CLIP1]), 127978963 [GRB10], lpin1b group (lpin1b, 127938075 [LPIN], 127951681 [LPIN], 127959972 [LPIN], 127976756 [LPIN], 128015276 [LPIN], 128030091 [LPIN], 128031446 [LPIN]) and 128021143 [RPS6KB] by phosphorylation.
* mtor inhibits 128018477 [ULK1]/128029265 [ULK2] by phosphorylation.
* telo2 binds 128011923 [TTI1].
* 128021143 [RPS6KB] activates 128019067 [RP-S6e] by phosphorylation.
* 127953828 [STRADA]/128015227 [STRADB] activates prkaa2 by phosphorylation.
* slc38a9/128021550 [SLC38A9] activates 128026345 [LAMTOR3].
* 128026345 [LAMTOR3] activates the complex of rraga + rragcb/127975778 [RRAGC_D].
* The complex of rraga + rragcb/127975778 [RRAGC_D] activates mtor.
* atp6v1aa group (atp6v1aa, atp6v1c2, atp6v1c1b, atp6v1d, atp6v1e1b, atp6v1g1, 127946448 [ATPeV1A], 128011280 [ATPeV1A], 128013365 [ATPeV1A], 127966342 [ATPeV1B], 127976212 [ATPeV1B], 128021320 [ATPeV1B], 128031659 [ATPeV1B], 127935883 [ATPeV1C], 127975346 [ATPeV1C], 128030315 [ATPeV1C], 128031388 [ATPeV1C], 127938045 [ATPeV1D], 127946810 [ATPeV1E], 127978081 [ATPeV1E], 128013941 [ATPeV1E], 127956662 [ATPeV1F], 127974257 [ATPeV1F], 127994394 [ATPeV1G], 127950813 [ATPeV1H], 128030018 [ATPeV1H]) activates 128026345 [LAMTOR3].
* 127941621 [SKP2]/127986261 [SKP2] inhibits rraga by ubiquitination.
* 127951338 [RNF152]/128029350 [RNF152] inhibits rraga by ubiquitination.
* wnt1 group (wnt1, wnt2, wnt3a, wnt4b, wnt5a, wnt6a, wnt6b, wnt7ba, wnt7aa, wnt7bb, wnt8a, wnt9b, wnt10a, wnt10b, wnt11, wnt11f2, 127944157 [WNT1], 127934558 [WNT2], 127959898 [WNT2], 127962950 [WNT2], 128015906 [WNT2], 128018593 [WNT2], 127969556 [WNT3], 128024910 [WNT3], 128025222 [WNT3], 127967836 [WNT4], 128022079 [WNT4], 127956806 [WNT5], 127977212 [WNT5], 128020318 [WNT6], 127944707 [WNT7], 127947227 [WNT7], 127974486 [WNT7], 128011294 [WNT7], 128022266 [WNT7], 127970053 [WNT8], 127971740 [WNT8], 128026648 [WNT8], 128027046 [WNT8], 127951534 [WNT9], 128024964 [WNT9], 127944155 [WNT10], 128020317 [WNT10], 128021094 [WNT11], 127956717 [WNT16], 127976544 [WNT16]) activates the complex of fzd7a group (fzd7a, fzd1, fzd2, fzd3b, fzd8b, fzd8a, 127960134 [FZD1_7], 128016166 [FZD1_7], 128019646 [FZD1_7], 128030299 [FZD1_7], 127953647 [FZD2], 127938653 [FZD3], 127983366 [FZD3], 128031784 [FZD3], 127972485 [FZD4], 128029245 [FZD4], 127946254 [FZD5_8], 127965138 [FZD5_8], 128019844 [FZD5_8], 127934473 [FZD9_10], 127957023 [FZD9_10], 127964265 [FZD9_10], 127977015 [FZD9_10], 127993907 [FZD9_10], 128018482 [FZD9_10]) + 127979854 [LRP5_6].
* The complex of fzd7a group + 127979854 [LRP5_6] activates 127968429 [DVL].
* 127968429 [DVL] inhibits 127949092 [GSK3B] group (127949092 [GSK3B], 127964368 [GSK3B], 128017481 [GSK3B], 128017692 [GSK3B], 128019474 [GSK3B]).
* 127949092 [GSK3B] group activates the complex of tsc2 group + tbc1d7 by phosphorylation.
* fzd7a group binds 127979854 [LRP5_6].
* ikbkb/128019162 [IKBKB] inhibits the complex of tsc2 group + tbc1d7 by phosphorylation.
* deptor/si:dkeyp-97e7.9/128030905 [DEPTOR] inhibits mtor.
* hrasa group (hrasa, kras, 127961820 [HRAS], 128013758 [HRAS], 128016609 [HRAS], 127952884 [KRAS], 127963616 [NRAS], 128018924 [NRAS]) activates raf1b/127976136 [BRAF].
* raf1b/127976136 [BRAF] activates map2k1 group (map2k1, 127934302 [MAP2K1], 127942667 [MAP2K2], 127986868 [MAP2K2]) by phosphorylation.
* map2k1 group activates 127948455 [ERK] group (127948455 [ERK], 127952654 [ERK], 127957801 [ERK], 128013953 [ERK]) by phosphorylation.
* 127948455 [ERK] group activates rps6ka1/128013039 [RPS6KA] by phosphorylation.
* 127948455 [ERK] group inhibits the complex of tsc2 group + tbc1d7 by phosphorylation.
* rps6ka1/128013039 [RPS6KA] inhibits the complex of tsc2 group + tbc1d7 by phosphorylation.
* ptenb group (ptenb, 127933323 [PTEN], 127976246 [PTEN], 128025117 [PTEN]) inhibits Phosphatidylinositol-3,4,5-trisphosphate by phosphorylation.
* Phosphatidylinositol-3,4,5-trisphosphate activates 127945931 [PDPK1] group (127945931 [PDPK1], 127952379 [PDPK1], 127953250 [PDPK1], 128013271 [PDPK1]).
* 127945931 [PDPK1] group activates akt2l group (akt2l, akt1, akt2, 127933301 [AKT], 127934477 [AKT], 127941373 [AKT], 127949632 [AKT], 127969870 [AKT], 127983655 [AKT], 128020093 [AKT], 128026318 [AKT]) by phosphorylation.
* akt2l group activates 127970460 [IKBKA]/128026207 [IKBKA].
* akt2l group inhibits the complex of tsc2 group + tbc1d7 by phosphorylation.
* 127970460 [IKBKA]/128026207 [IKBKA] activates mtor by phosphorylation.
* mtor binds 127985831 [RICTOR].
* mtor activates rhoab group (rhoab, rhoac, rhocb, 127942578 [RHOA], 127945095 [RHOA], 127959167 [RHOA], 127963518 [RHOA], 127963583 [RHOA], 127987551 [RHOA], 128015911 [RHOA], 128018605 [RHOA], 128018866 [RHOA]), prkcab group (prkcab, prkcaa, prkcba, prkcg, 127944331 [PRKCA], 128015459 [PRKCA], 127950904 [PRKCB], 127952901 [PRKCB], 127985525 [PRKCB], 128029992 [PRKCG]) and 128030649 [SGK1] by phosphorylation.
* 127956905 [IGF1]/127953825 [INS] activates igf1ra group (igf1ra, 127934765 [IGF1R], 127961315 [IGF1R], 128017328 [IGF1R], 127951307 [INSR], 128031694 [INSR]).
* 127978963 [GRB10] inhibits igf1ra group.
* pik3cb group (pik3cb, pik3cd, pik3r2, 127944621 [PIK3CA_B_D], 127968215 [PIK3CA_B_D], zgc:158659, 128022166 [PIK3CA_B_D], 127958869 [PIK3R1_2_3], 127959732 [PIK3R1_2_3], 127993415 [PIK3R1_2_3], 128015645 [PIK3R1_2_3], 128028794 [PIK3R1_2_3]) activates Phosphatidylinositol-3,4,5-trisphosphate.
* pik3cb group activates mtor by phosphorylation.

Genes:
* 127934558: protein Wnt-2 [K00182]
* 127959898: protein Wnt-2b-like [K00182]
* 127962950: protein Wnt-2b-A [K00182]
* wnt2 (127976977): protein Wnt-2 [K00182]
* 128015906: protein Wnt-2b-A-like [K00182]
* 128018593: protein Wnt-2b-A-like [K00182]
* wnt3a (127950541): protein Wnt-3a [K00312]
* 127969556: proto-oncogene Wnt-3 [K00312]
* 128024910: protein Wnt-3a [K00312]
* 128025222: proto-oncogene Wnt-3-like [K00312]
* 127967836: protein Wnt-4a [K00408]
* wnt4b (127974575): wingless-type MMTV integration site family, member 4b [K00408]
* 128022079: protein Wnt-4a-like [K00408]
* 127956806: protein Wnt-5b isoform X1 [K00444]
* wnt5a (127963176): protein Wnt-5a [K00444]
* 127977212: protein Wnt-5b-like isoform X1 [K00444]
* wnt6a (127960149): protein Wnt-6 [K00445]
* wnt6b (127965398): protein Wnt-6 [K00445]
* 128020318: protein Wnt-6-like [K00445]
* 127944707: protein Wnt-7a-like [K00572]
* 127947227: protein Wnt-7b-like isoform X1 [K00572]
* wnt7ba (127956964): protein Wnt-7b [K00572]
* wnt7aa (127967764): wingless-type MMTV integration site family, member 7Aa [K00572]
* 127974486: protein Wnt-7b-like [K00572]
* 128011294: protein Wnt-7a-like [K00572]
* wnt7bb (128013872): protein Wnt-7b isoform X1 [K00572]
* 128022266: protein Wnt-7a-like [K00572]
* 127970053: protein Wnt-8b [K00714]
* wnt8a (127970960): protein Wnt-8a ORF1 isoform X1 [K00714]
* 127971740: protein Wnt-8a ORF2 [K00714]
* 128026648: protein Wnt-8b-like [K00714]
* 128027046: protein Wnt-8a-like isoform X1 [K00714]
* 127944621: phosphatidylinositol-4,5-bisphosphate 3-kinase catalytic subunit alpha/beta/delta [K00922; EC 2.7.1.153]
* 127968215: phosphatidylinositol-4,5-bisphosphate 3-kinase catalytic subunit alpha/beta/delta [K00922; EC 2.7.1.153]
* pik3cb (127972532): phosphatidylinositol-4,5-bisphosphate 3-kinase catalytic subunit alpha/beta/delta [K00922; EC 2.7.1.153]
* zgc:158659 (128011316): phosphatidylinositol 4,5-bisphosphate 3-kinase catalytic subunit alpha isoform [K00922; EC 2.7.1.153]
* pik3cd (128011350): phosphatidylinositol-4,5-bisphosphate 3-kinase catalytic subunit alpha/beta/delta [K00922; EC 2.7.1.153]
* 128022166: phosphatidylinositol-4,5-bisphosphate 3-kinase catalytic subunit alpha/beta/delta [K00922; EC 2.7.1.153]
* 127951534: protein Wnt-9b-like [K01064]
* wnt9b (127952652): protein Wnt-9b isoform X1 [K01064]
* 128024964: protein Wnt-9a-like [K01064]
* 127933323: phosphatidylinositol 3,4,5-trisphosphate 3-phosphatase and dual-specificity protein phosphatase PTEN-like isoform X1 [K01110; EC 3.1.3.16, 3.1.3.48, 3.1.3.67]
* ptenb (127969036): phosphatidylinositol 3,4,5-trisphosphate 3-phosphatase and dual-specificity protein phosphatase PTEN isoform X1 [K01110; EC 3.1.3.16, 3.1.3.48, 3.1.3.67]
* 127976246: phosphatidylinositol 3,4,5-trisphosphate 3-phosphatase and dual-specificity protein phosphatase PTEN-like isoform X1 [K01110; EC 3.1.3.16, 3.1.3.48, 3.1.3.67]
* 128025117: phosphatidylinositol 3,4,5-trisphosphate 3-phosphatase and dual-specificity protein phosphatase PTEN-like isoform X1 [K01110; EC 3.1.3.16, 3.1.3.48, 3.1.3.67]
* 127944155: protein Wnt-10b-like isoform X1 [K01357]
* wnt10a (127965403): protein Wnt-10a [K01357]
* wnt10b (128011217): protein Wnt-10b [K01357]
* 128020317: protein Wnt-10a-like [K01357]
* wnt11 (127965944): protein Wnt-11 [K01384]
* wnt11f2 (128005193): protein Wnt-11 isoform X1 [K01384]
* 128021094: protein Wnt-11-like [K01384]
* 127956717: protein Wnt-16-like isoform X1 [K01558]
* 127976544: protein Wnt-16-like isoform X1 [K01558]
* 127950813: V-type H+-transporting ATPase subunit H [K02144]
* 128030018: V-type H+-transporting ATPase subunit H [K02144]
* 127946448: V-type H+-transporting ATPase subunit A [K02145; EC 7.1.2.2]
* atp6v1aa (127957486): V-type H+-transporting ATPase subunit A [K02145; EC 7.1.2.2]
* 128011280: V-type H+-transporting ATPase subunit A [K02145; EC 7.1.2.2]
* 128013365: V-type H+-transporting ATPase subunit A [K02145; EC 7.1.2.2]
* 127966342: V-type proton ATPase subunit B, brain isoform-like [K02147]
* 127976212: V-type proton ATPase subunit B, brain isoform-like [K02147]
* 128021320: V-type proton ATPase subunit B, brain isoform [K02147]
* 128031659: V-type proton ATPase subunit B, brain isoform-like [K02147]
* 127935883: V-type H+-transporting ATPase subunit C [K02148]
* 127975346: V-type H+-transporting ATPase subunit C [K02148]
* atp6v1c2 (127975985): V-type H+-transporting ATPase subunit C [K02148]
* atp6v1c1b (127978556): V-type H+-transporting ATPase subunit C [K02148]
* 128030315: V-type H+-transporting ATPase subunit C [K02148]
* 128031388: V-type H+-transporting ATPase subunit C [K02148]
* 127938045: V-type H+-transporting ATPase subunit D [K02149]
* atp6v1d (127984216): V-type H+-transporting ATPase subunit D [K02149]
* 127946810: V-type H+-transporting ATPase subunit E [K02150]
* atp6v1e1b (127956785): V-type H+-transporting ATPase subunit E [K02150]
* 127978081: V-type H+-transporting ATPase subunit E [K02150]
* 128013941: V-type H+-transporting ATPase subunit E [K02150]
* 127956662: V-type H+-transporting ATPase subunit F [K02151]
* 127974257: V-type H+-transporting ATPase subunit F [K02151]
* atp6v1g1 (127958593): V-type H+-transporting ATPase subunit G [K02152]
* 127994394: V-type H+-transporting ATPase subunit G [K02152]
* fzd2 (127949423): frizzled-2 [K02235]
* 127953647: frizzled-2-like [K02235]
* 127938653: frizzled-3-like isoform X1 [K02329]
* fzd3b (127976070): frizzled-3b [K02329]
* 127983366: frizzled-3-like isoform X1 [K02329]
* 128031784: frizzled-3-like isoform X1 [K02329]
* 127968429: segment polarity protein dishevelled homolog DVL-1-like isoform X1 [K02353]
* 127972485: frizzled-4-like [K02354]
* 128029245: frizzled-4-like [K02354]
* 127946254: frizzled-8-like [K02375]
* fzd8b (127951704): frizzled-8b [K02375]
* 127965138: frizzled-5-like [K02375]
* fzd8a (128013046): frizzled-8a [K02375]
* 128019844: frizzled-5-like [K02375]
* 127960134: frizzled-7-A-like [K02432]
* fzd7a (127965477): frizzled-7a [K02432]
* fzd1 (127975270): frizzled-1 [K02432]
* 128016166: frizzled-7-A-like [K02432]
* 128019646: frizzled-7-A-like [K02432]
* 128030299: frizzled-1-like [K02432]
* pik3r2 (127950792): phosphoinositide-3-kinase regulatory subunit alpha/beta/delta [K02649]
* 127958869: phosphoinositide-3-kinase regulatory subunit alpha/beta/delta [K02649]
* 127959732: phosphoinositide-3-kinase regulatory subunit alpha/beta/delta [K02649]
* 127993415: phosphoinositide-3-kinase regulatory subunit alpha/beta/delta [K02649]
* 128015645: phosphoinositide-3-kinase regulatory subunit alpha/beta/delta [K02649]
* 128028794: phosphoinositide-3-kinase regulatory subunit alpha/beta/delta [K02649]
* 127944331: classical protein kinase C alpha type [K02677; EC 2.7.11.13]
* prkcab (127953362): classical protein kinase C alpha type [K02677; EC 2.7.11.13]
* prkcaa (127959456): classical protein kinase C alpha type [K02677; EC 2.7.11.13]
* 128015459: classical protein kinase C alpha type [K02677; EC 2.7.11.13]
* hrasa (127946728): HRas proto-oncogene, GTPase a [K02833]
* 127961820: GTPase HRas [K02833]
* 128013758: GTPase HRas-like [K02833]
* 128016609: GTPase HRas-like [K02833]
* 127934473: frizzled-9-like [K02842]
* 127957023: frizzled-9 [K02842]
* 127964265: frizzled-10-B-like [K02842]
* 127977015: frizzled-9-like [K02842]
* 127993907: frizzled-9-like [K02842]
* 128018482: frizzled-10-B-like [K02842]
* 128019067: 40S ribosomal protein S6-like [K02991]
* 127979854: low-density lipoprotein receptor-related protein 6-like [K03068]
* 127949092: glycogen synthase kinase-3 beta-like [K03083; EC 2.7.11.26]
* 127964368: glycogen synthase kinase-3 beta isoform X1 [K03083; EC 2.7.11.26]
* 128017481: glycogen synthase kinase-3 beta-like [K03083; EC 2.7.11.26]
* 128017692: glycogen synthase kinase-3 beta-like [K03083; EC 2.7.11.26]
* 128019474: glycogen synthase kinase-3 beta-like isoform X1 [K03083; EC 2.7.11.26]
* 127935061: tumor necrosis factor-like [K03156]
* tnfa (127978790): tumor necrosis factor a (TNF superfamily, member 2) [K03156]
* 127944157: protein Wnt-1-like [K03209]
* wnt1 (128011233): protein Wnt-1 [K03209]
* 127941621: S-phase kinase-associated protein 2-like isoform X1 [K03875]
* 127986261: S-phase kinase-associated protein 2-like isoform X1 [K03875]
* 127976136: serine/threonine-protein kinase B-raf-like isoform X1 [K04365; EC 2.7.11.1]
* raf1b (128022684): RAF proto-oncogene serine/threonine-protein kinase isoform X1 [K04366; EC 2.7.11.1]
* 127934302: mitogen-activated protein kinase kinase 1 [K04368; EC 2.7.12.2]
* map2k1 (127977545): mitogen-activated protein kinase kinase 1 [K04368; EC 2.7.12.2]
* 127942667: mitogen-activated protein kinase kinase 2 [K04369; EC 2.7.12.2]
* 127986868: mitogen-activated protein kinase kinase 2 [K04369; EC 2.7.12.2]
* 128026345: ragulator complex protein LAMTOR3 [K04370]
* 127948455: mitogen-activated protein kinase 1-like [K04371; EC 2.7.11.24]
* 127952654: mitogen-activated protein kinase 1-like [K04371; EC 2.7.11.24]
* 127957801: mitogen-activated protein kinase 1-like [K04371; EC 2.7.11.24]
* 128013953: mitogen-activated protein kinase 1 [K04371; EC 2.7.11.24]
* rps6ka1 (127976135): ribosomal protein S6 kinase alpha-1 isoform X1 [K04373; EC 2.7.11.1]
* 128013039: ribosomal protein S6 kinase alpha-3 isoform X1 [K04373; EC 2.7.11.1]
* 127933301: RAC serine/threonine-protein kinase [K04456; EC 2.7.11.1]
* 127934477: RAC serine/threonine-protein kinase [K04456; EC 2.7.11.1]
* 127941373: RAC serine/threonine-protein kinase [K04456; EC 2.7.11.1]
* 127949632: RAC serine/threonine-protein kinase [K04456; EC 2.7.11.1]
* akt2l (127965879): RAC serine/threonine-protein kinase [K04456; EC 2.7.11.1]
* 127969870: RAC serine/threonine-protein kinase [K04456; EC 2.7.11.1]
* akt1 (127976560): RAC serine/threonine-protein kinase [K04456; EC 2.7.11.1]
* akt2 (127977516): RAC serine/threonine-protein kinase [K04456; EC 2.7.11.1]
* 127983655: RAC serine/threonine-protein kinase [K04456; EC 2.7.11.1]
* 128020093: RAC serine/threonine-protein kinase [K04456; EC 2.7.11.1]
* 128026318: RAC serine/threonine-protein kinase [K04456; EC 2.7.11.1]
* 127970460: inhibitor of nuclear factor kappa-B kinase subunit alpha [K04467; EC 2.7.11.10]
* 128026207: inhibitor of nuclear factor kappa-B kinase subunit alpha [K04467; EC 2.7.11.10]
* 127942578: transforming protein RhoA-like [K04513]
* 127945095: rho-related GTP-binding protein RhoA-C-like [K04513]
* 127959167: rho-related GTP-binding protein RhoA-D-like [K04513]
* 127963518: rho-related GTP-binding protein RhoA-D-like [K04513]
* 127963583: rho-related GTP-binding protein RhoA-A-like [K04513]
* rhoab (127963868): rho-related GTP-binding protein RhoA-B [K04513]
* 127987551: transforming protein RhoA-like [K04513]
* rhoac (128011445): rho-related GTP-binding protein RhoA-C [K04513]
* 128015911: rho-related GTP-binding protein RhoA-D-like [K04513]
* rhocb (128018604): rho-related GTP-binding protein RhoA-D [K04513]
* 128018605: rho-related GTP-binding protein RhoA-B-like [K04513]
* 128018866: rho-related GTP-binding protein RhoA-A isoform X1 [K04513]
* 127953825: insulin [K04526]
* 127951307: insulin receptor-like [K04527; EC 2.7.10.1]
* 128031694: insulin receptor-like [K04527; EC 2.7.10.1]
* 128021143: ribosomal protein S6 kinase beta-1-like [K04688; EC 2.7.11.1]
* 127934765: insulin-like growth factor 1 receptor isoform X1 [K05087; EC 2.7.10.1]
* 127961315: insulin-like growth factor 1 receptor isoform X1 [K05087; EC 2.7.10.1]
* igf1ra (127977570): insulin-like growth factor 1a receptor isoform X1 [K05087; EC 2.7.10.1]
* 128017328: insulin-like growth factor 1 receptor isoform X1 [K05087; EC 2.7.10.1]
* 127956905: LOW QUALITY PROTEIN: insulin-like growth factor I, adult form [K05459]
* 127945931: 3-phosphoinositide dependent protein kinase-1 [K06276; EC 2.7.11.1]
* 127952379: 3-phosphoinositide dependent protein kinase-1 [K06276; EC 2.7.11.1]
* 127953250: 3-phosphoinositide dependent protein kinase-1 [K06276; EC 2.7.11.1]
* 128013271: 3-phosphoinositide dependent protein kinase-1 [K06276; EC 2.7.11.1]
* slc3a2b (127942141): solute carrier family 3 member 2b [K06519]
* 127962105: 4F2 cell-surface antigen heavy chain-like [K06519]
* 127962106: 4F2 cell-surface antigen heavy chain-like [K06519]
* 127985495: 4F2 cell-surface antigen heavy chain-like [K06519]
* 128017209: 4F2 cell-surface antigen heavy chain-like [K06519]
* prkaa2 (127983907): 5'-AMP-activated protein kinase catalytic subunit alpha-2 isoform X1 [K07198; EC 2.7.11.31]
* mtor (128018181): serine/threonine-protein kinase mTOR [K07203; EC 2.7.11.1]
* 128015100: regulatory associated protein of mTOR [K07204]
* tsc2 (127949105): LOW QUALITY PROTEIN: tuberin [K07207]
* 127957193: tuberin-like isoform X1 [K07207]
* 127957194: tuberin-like isoform X1 [K07207]
* 127958752: tuberin-like isoform X1 [K07207]
* 128019916: tuberin-like isoform X1 [K07207]
* rheb (128012992): GTP-binding protein Rheb [K07208]
* 128015473: GTP-binding protein Rheb-like [K07208]
* ikbkb (127963498): inhibitor of nuclear factor kappa-B kinase subunit beta [K07209; EC 2.7.11.10]
* 128019162: inhibitor of nuclear factor kappa-B kinase subunit beta [K07209; EC 2.7.11.10]
* kras (127947063): GTPase KRas isoform X1 [K07827]
* 127952884: GTPase HRas-like [K07827]
* 127963616: GTPase NRas-like [K07828]
* 128018924: GTPase NRas [K07828]
* 127985831: rapamycin-insensitive companion of mTOR-like isoform X1 [K08267]
* 128029265: serine/threonine-protein kinase ULK2-like isoform X1 [K08269; EC 2.7.11.1]
* 127953828: STE20-related kinase adapter protein alpha-like isoform X1 [K08271]
* 127957610: CAP-Gly domain-containing linker protein 1-like [K10421]
* 127957733: CAP-Gly domain-containing linker protein 1-like isoform X1 [K10421]
* 127966611: CAP-Gly domain-containing linker protein 1-like [K10421]
* 127990924: CAP-Gly domain-containing linker protein 1-like isoform X1 [K10421]
* 128020800: CAP-Gly domain-containing linker protein 1-like isoform X1 [K10421]
* telo2 (128013166): telomere length regulation protein TEL2 homolog [K11137]
* 128030649: serine/threonine-protein kinase Sgk1-like [K13302; EC 2.7.11.1]
* 127947217: large neutral amino acids transporter small subunit 1-like [K13780]
* 128014745: large neutral amino acids transporter small subunit 1-like [K13780]
* sec13 (127942618): protein SEC13 homolog [K14004]
* 127988433: protein SEC13 homolog [K14004]
* slc38a9 (127965977): sodium-coupled neutral amino acid transporter 9 [K14995]
* 128021550: sodium-coupled neutral amino acid transporter 9 isoform X1 [K14995]
* 127951338: E3 ubiquitin-protein ligase rnf152-like [K15705; EC 2.3.2.27]
* 128029350: E3 ubiquitin-protein ligase rnf152-like [K15705; EC 2.3.2.27]
* 127938075: phosphatidate phosphatase LPIN1-like isoform X1 [K15728; EC 3.1.3.4]
* 127951681: phosphatidate phosphatase LPIN2-like isoform X1 [K15728; EC 3.1.3.4]
* 127959972: phosphatidate phosphatase LPIN3-like [K15728; EC 3.1.3.4]
* 127976756: phosphatidate phosphatase LPIN1-like isoform X1 [K15728; EC 3.1.3.4]
* lpin1b (127984396): phosphatidate phosphatase LPIN1 [K15728; EC 3.1.3.4]
* 128015276: phosphatidate phosphatase LPIN2-like [K15728; EC 3.1.3.4]
* 128030091: phosphatidate phosphatase LPIN2-like isoform X1 [K15728; EC 3.1.3.4]
* 128031446: phosphatidate phosphatase LPIN1-like isoform X1 [K15728; EC 3.1.3.4]
* rraga (127971454): Ras-related GTP-binding protein A/B [K16185]
* 127975778: ras-related GTP-binding protein D-like [K16186]
* rragcb (127979645): ras-related GTP binding Cb [K16186]
* 128015227: STE20-related kinase adapter protein beta-like isoform X1 [K17532]
* prkcba (127948834): classical protein kinase C beta type [K19662; EC 2.7.11.13]
* 127950904: classical protein kinase C beta type [K19662; EC 2.7.11.13]
* 127952901: classical protein kinase C beta type [K19662; EC 2.7.11.13]
* 127985525: classical protein kinase C beta type [K19662; EC 2.7.11.13]
* prkcg (127974293): classical protein kinase C gamma type [K19663; EC 2.7.11.13]
* 128029992: classical protein kinase C gamma type [K19663; EC 2.7.11.13]
* 127978963: growth factor receptor-bound protein 10-like isoform X1 [K20064]
* 127934867: sestrin-2-like [K20394]
* 127979337: sestrin-2-like [K20394]
* tbc1d7 (127984034): TBC1 domain family member 7 [K20396]
* si:dkeyp-97e7.9 (127968501): DEP domain-containing mTOR-interacting protein [K20402]
* deptor (127975077): DEP domain-containing mTOR-interacting protein [K20402]
* 128030905: DEP domain-containing mTOR-interacting protein [K20402]
* 128011923: TELO2-interacting protein 1 homolog [K20403]
* nprl2 (128016222): nitrogen permease regulator 2 [K20405]
* 128018477: serine/threonine-protein kinase ULK1-like [K21357; EC 2.7.11.1]
* 127958124: cytosolic arginine sensor for mTORC1 subunit 1-like [K23080]
